Limonene and pinene degradation - Nocardioides dongxiaopingii
KEGG pathway noo00903
Organism: Nocardioides dongxiaopingii (Prokaryotes > Bacteria > Actinomycetota > Nocardioides)
Genes are placed on KEGG's reference pathway by orthology. The organism may not use every step.
Class: Metabolism > Metabolism of terpenoids and polyketides

## Reactions
* Perillyl aldehyde => Perillic acid. Perillyl aldehyde + H2O + NAD+ <=> Perillic acid + NADH + H+ (R06366, EC 1.2.1.3). Catalysed by aldehyde dehydrogenase (NAD+): FE634_06840.

## Other genes on the map
* FE634_03165: alpha/beta hydrolase
